Organism: Oryza sativa ssp. japonica
Source: MapMan bin assignment (PLAZA 5.0)

Genes assigned to this bin (2):
- LOC4327931 (ELF3-like protein 2)
- LOC4340087 (protein HEADING DATE 3B-like)

MapMan bin: RNA biosynthesis > transcriptional regulation > transcription factor (ELF3)
Identifier: 15.5.27
Parent bin: RNA biosynthesis > transcriptional regulation
